Organism: Chryseobacterium phosphatilyticum. Proteins placed by automatic annotation (unreviewed entries).

Sub-pathway: S-adenosyl-L-methionine from L-methionine
Step 1 of 1: methionine adenosyltransferase (EC 2.5.1.6). Genes: metK (C1631_019770, A0A316X2H9)
  L-methionine + ATP + H2O = S-adenosyl-L-methionine + phosphate + diphosphate [RHEA:21080]

Pathway: S-adenosyl-L-methionine biosynthesis (amino-acid biosynthesis) in Chryseobacterium phosphatilyticum.
